Pathway: Fatty acid biosynthesis - Hylobates moloch (silvery gibbon)
KEGG pathway hmh00061
Organism: Hylobates moloch (silvery gibbon) (Eukaryotes > Animals > Mammals > Primates)
Derived from the reference map by orthology, which does not show that the pathway is active here.
Class: Metabolism > Lipid metabolism

Fatty acid biosynthesis, elongation (module M00083, complete in this genome):
Step 1: Acetyl-[acyl-carrier protein] + Malonyl-[acyl-carrier protein] => Acetoacetyl-[acp]. Acetyl-[acyl-carrier protein] + Malonyl-[acyl-carrier protein] <=> Acetoacetyl-[acp] + CO2 + Acyl-carrier protein (R04355, EC 2.3.1.179, 2.3.1.85). Catalysed by fatty acid synthase, animal type: 116810414, FASN (116483000); 3-oxoacyl-[acyl-carrier-protein] synthase II: OXSM (116473732).
Step 2: Acetoacetyl-[acp] <=> (3R)-3-Hydroxybutanoyl-[acyl-carrier protein]. (3R)-3-Hydroxybutanoyl-[acyl-carrier protein] + NADP+ <=> Acetoacetyl-[acp] + NADPH + H+ (R04533, EC 2.3.1.85, 1.1.1.-). Catalysed by fatty acid synthase, animal type: 116810414, FASN; carbonyl reductase 4 / 3-oxoacyl-[acyl-carrier protein] reductase beta subunit: CBR4 (116466007).
Step 3: (3R)-3-Hydroxybutanoyl-[acyl-carrier protein] <=> But-2-enoyl-[acyl-carrier protein]. (3R)-3-Hydroxybutanoyl-[acyl-carrier protein] <=> But-2-enoyl-[acyl-carrier protein] + H2O (R04428, EC 2.3.1.85, 4.2.1.-). Catalysed by fatty acid synthase, animal type: 116810414, FASN; 3-hydroxyacyl-thioester dehydratase, animal type: HTD2 (116469177).
Step 4: But-2-enoyl-[acyl-carrier protein] <=> Butyryl-[acp]. Butyryl-[acp] + NADP+ <=> But-2-enoyl-[acyl-carrier protein] + NADPH + H+ (R04430, EC 2.3.1.85, 1.3.1.-). Catalysed by fatty acid synthase, animal type: 116810414, FASN; mitochondrial enoyl-[acyl-carrier protein] reductase / trans-2-enoyl-CoA reductase: MECR (116813191).
Step 5: Butyryl-[acp] + Malonyl-[acyl-carrier protein] => 3-Oxohexanoyl-[acp]. Butyryl-[acp] + Malonyl-[acyl-carrier protein] <=> 3-Oxohexanoyl-[acp] + CO2 + Acyl-carrier protein (R04952, EC 2.3.1.179, 2.3.1.85). Catalysed by fatty acid synthase, animal type: 116810414, FASN; 3-oxoacyl-[acyl-carrier-protein] synthase II: OXSM.
Step 6: 3-Oxohexanoyl-[acp] <=> (3R)-3-Hydroxyhexanoyl-[acyl-carrier protein]. (3R)-3-Hydroxyhexanoyl-[acyl-carrier protein] + NADP+ <=> 3-Oxohexanoyl-[acp] + NADPH + H+ (R04953, EC 2.3.1.85, 1.1.1.-). Catalysed by fatty acid synthase, animal type: 116810414, FASN; carbonyl reductase 4 / 3-oxoacyl-[acyl-carrier protein] reductase beta subunit: CBR4.
Step 7: (3R)-3-Hydroxyhexanoyl-[acyl-carrier protein] <=> trans-Hex-2-enoyl-[acp]. (3R)-3-Hydroxyhexanoyl-[acyl-carrier protein] <=> trans-Hex-2-enoyl-[acp] + H2O (R04954, EC 2.3.1.85, 4.2.1.-). Catalysed by fatty acid synthase, animal type: 116810414, FASN; 3-hydroxyacyl-thioester dehydratase, animal type: HTD2.
Step 8: trans-Hex-2-enoyl-[acp] <=> Hexanoyl-[acp]. Hexanoyl-[acp] + NADP+ <=> trans-Hex-2-enoyl-[acp] + NADPH + H+ (R04956, EC 2.3.1.85, 1.3.1.-). Catalysed by fatty acid synthase, animal type: 116810414, FASN; mitochondrial enoyl-[acyl-carrier protein] reductase / trans-2-enoyl-CoA reductase: MECR.
Step 9: Hexanoyl-[acp] + Malonyl-[acyl-carrier protein] => 3-Oxooctanoyl-[acp]. Hexanoyl-[acp] + Malonyl-[acyl-carrier protein] <=> 3-Oxooctanoyl-[acp] + CO2 + Acyl-carrier protein (R04957, EC 2.3.1.179, 2.3.1.85). Catalysed by fatty acid synthase, animal type: 116810414, FASN; 3-oxoacyl-[acyl-carrier-protein] synthase II: OXSM.
Step 10: 3-Oxooctanoyl-[acp] <=> (3R)-3-Hydroxyoctanoyl-[acyl-carrier protein]. (3R)-3-Hydroxyoctanoyl-[acyl-carrier protein] + NADP+ <=> 3-Oxooctanoyl-[acp] + NADPH + H+ (R04536, EC 2.3.1.85, 1.1.1.-). Catalysed by fatty acid synthase, animal type: 116810414, FASN; carbonyl reductase 4 / 3-oxoacyl-[acyl-carrier protein] reductase beta subunit: CBR4.
Step 11: (3R)-3-Hydroxyoctanoyl-[acyl-carrier protein] <=> trans-Oct-2-enoyl-[acp]. (3R)-3-Hydroxyoctanoyl-[acyl-carrier protein] <=> trans-Oct-2-enoyl-[acp] + H2O (R04537, EC 2.3.1.85, 4.2.1.-). Catalysed by fatty acid synthase, animal type: 116810414, FASN; 3-hydroxyacyl-thioester dehydratase, animal type: HTD2.
Step 12: trans-Oct-2-enoyl-[acp] <=> Octanoyl-[acp]. Octanoyl-[acp] + NADP+ <=> trans-Oct-2-enoyl-[acp] + NADPH + H+ (R04959, EC 2.3.1.85, 1.3.1.-). Catalysed by fatty acid synthase, animal type: 116810414, FASN; mitochondrial enoyl-[acyl-carrier protein] reductase / trans-2-enoyl-CoA reductase: MECR.
Step 13: Octanoyl-[acp] + Malonyl-[acyl-carrier protein] => 3-Oxodecanoyl-[acp]. Octanoyl-[acp] + Malonyl-[acyl-carrier protein] <=> 3-Oxodecanoyl-[acp] + CO2 + Acyl-carrier protein (R04960, EC 2.3.1.179, 2.3.1.85). Catalysed by fatty acid synthase, animal type: 116810414, FASN; 3-oxoacyl-[acyl-carrier-protein] synthase II: OXSM.
Step 14: 3-Oxodecanoyl-[acp] <=> (3R)-3-Hydroxydecanoyl-[acyl-carrier protein]. (3R)-3-Hydroxydecanoyl-[acyl-carrier protein] + NADP+ <=> 3-Oxodecanoyl-[acp] + NADPH (R04534, EC 2.3.1.85, 1.1.1.-). Catalysed by fatty acid synthase, animal type: 116810414, FASN; carbonyl reductase 4 / 3-oxoacyl-[acyl-carrier protein] reductase beta subunit: CBR4.
Step 15: (3R)-3-Hydroxydecanoyl-[acyl-carrier protein] <=> trans-Dec-2-enoyl-[acp]. (3R)-3-Hydroxydecanoyl-[acyl-carrier protein] <=> trans-Dec-2-enoyl-[acp] + H2O (R04535, EC 2.3.1.85, 4.2.1.-). Catalysed by fatty acid synthase, animal type: 116810414, FASN; 3-hydroxyacyl-thioester dehydratase, animal type: HTD2.
Step 16: trans-Dec-2-enoyl-[acp] <=> Decanoyl-[acp]. Decanoyl-[acp] + NADP+ <=> trans-Dec-2-enoyl-[acp] + NADPH + H+ (R04962, EC 2.3.1.85, 1.3.1.-). Catalysed by fatty acid synthase, animal type: 116810414, FASN; mitochondrial enoyl-[acyl-carrier protein] reductase / trans-2-enoyl-CoA reductase: MECR.
Step 17: Decanoyl-[acp] + Malonyl-[acyl-carrier protein] => 3-Oxododecanoyl-[acp]. Decanoyl-[acp] + Malonyl-[acyl-carrier protein] <=> 3-Oxododecanoyl-[acp] + CO2 + Acyl-carrier protein (R04963, EC 2.3.1.179, 2.3.1.85). Catalysed by fatty acid synthase, animal type: 116810414, FASN; 3-oxoacyl-[acyl-carrier-protein] synthase II: OXSM.
Step 18: 3-Oxododecanoyl-[acp] <=> (3R)-3-Hydroxydodecanoyl-[acyl-carrier protein]. (3R)-3-Hydroxydodecanoyl-[acyl-carrier protein] + NADP+ <=> 3-Oxododecanoyl-[acp] + NADPH + H+ (R04964, EC 2.3.1.85, 1.1.1.-). Catalysed by fatty acid synthase, animal type: 116810414, FASN; carbonyl reductase 4 / 3-oxoacyl-[acyl-carrier protein] reductase beta subunit: CBR4.
Step 19: (3R)-3-Hydroxydodecanoyl-[acyl-carrier protein] <=> trans-Dodec-2-enoyl-[acp]. (3R)-3-Hydroxydodecanoyl-[acyl-carrier protein] <=> trans-Dodec-2-enoyl-[acp] + H2O (R04965, EC 2.3.1.85, 4.2.1.-). Catalysed by fatty acid synthase, animal type: 116810414, FASN; 3-hydroxyacyl-thioester dehydratase, animal type: HTD2.
Step 20: trans-Dodec-2-enoyl-[acp] <=> Dodecanoyl-[acyl-carrier protein]. Dodecanoyl-[acyl-carrier protein] + NADP+ <=> trans-Dodec-2-enoyl-[acp] + NADPH + H+ (R04725, EC 2.3.1.85, 1.3.1.-). Catalysed by fatty acid synthase, animal type: 116810414, FASN; mitochondrial enoyl-[acyl-carrier protein] reductase / trans-2-enoyl-CoA reductase: MECR.
Step 21: Dodecanoyl-[acyl-carrier protein] + Malonyl-[acyl-carrier protein] => 3-Oxotetradecanoyl-[acp]. Dodecanoyl-[acyl-carrier protein] + Malonyl-[acyl-carrier protein] <=> 3-Oxotetradecanoyl-[acp] + CO2 + Acyl-carrier protein (R04726, EC 2.3.1.179, 2.3.1.85). Catalysed by fatty acid synthase, animal type: 116810414, FASN; 3-oxoacyl-[acyl-carrier-protein] synthase II: OXSM.
Step 22: 3-Oxotetradecanoyl-[acp] <=> (3R)-3-Hydroxytetradecanoyl-[acyl-carrier protein]. (3R)-3-Hydroxytetradecanoyl-[acyl-carrier protein] + NADP+ <=> 3-Oxotetradecanoyl-[acp] + NADPH + H+ (R04566, EC 2.3.1.85, 1.1.1.-). Catalysed by fatty acid synthase, animal type: 116810414, FASN; carbonyl reductase 4 / 3-oxoacyl-[acyl-carrier protein] reductase beta subunit: CBR4.
Step 23: (3R)-3-Hydroxytetradecanoyl-[acyl-carrier protein] <=> trans-Tetradec-2-enoyl-[acp]. (3R)-3-Hydroxytetradecanoyl-[acyl-carrier protein] <=> trans-Tetradec-2-enoyl-[acp] + H2O (R04568, EC 2.3.1.85, 4.2.1.-). Catalysed by fatty acid synthase, animal type: 116810414, FASN; 3-hydroxyacyl-thioester dehydratase, animal type: HTD2.
Step 24: trans-Tetradec-2-enoyl-[acp] <=> Tetradecanoyl-[acp]. Tetradecanoyl-[acp] + NADP+ <=> trans-Tetradec-2-enoyl-[acp] + NADPH + H+ (R04967, EC 2.3.1.85, 1.3.1.-). Catalysed by fatty acid synthase, animal type: 116810414, FASN; mitochondrial enoyl-[acyl-carrier protein] reductase / trans-2-enoyl-CoA reductase: MECR.
Step 25: Tetradecanoyl-[acp] + Malonyl-[acyl-carrier protein] => 3-Oxohexadecanoyl-[acp]. Tetradecanoyl-[acp] + Malonyl-[acyl-carrier protein] <=> 3-Oxohexadecanoyl-[acp] + CO2 + Acyl-carrier protein (R04968, EC 2.3.1.179, 2.3.1.85). Catalysed by fatty acid synthase, animal type: 116810414, FASN; 3-oxoacyl-[acyl-carrier-protein] synthase II: OXSM.
Step 26: 3-Oxohexadecanoyl-[acp] <=> (3R)-3-Hydroxypalmitoyl-[acyl-carrier protein]. (3R)-3-Hydroxypalmitoyl-[acyl-carrier protein] + NADP+ <=> 3-Oxohexadecanoyl-[acp] + NADPH + H+ (R04543, EC 2.3.1.85, 1.1.1.-). Catalysed by fatty acid synthase, animal type: 116810414, FASN; carbonyl reductase 4 / 3-oxoacyl-[acyl-carrier protein] reductase beta subunit: CBR4.
Step 27: (3R)-3-Hydroxypalmitoyl-[acyl-carrier protein] <=> trans-Hexadec-2-enoyl-[acp]. (3R)-3-Hydroxypalmitoyl-[acyl-carrier protein] <=> trans-Hexadec-2-enoyl-[acp] + H2O (R04544, EC 2.3.1.85, 4.2.1.-). Catalysed by fatty acid synthase, animal type: 116810414, FASN; 3-hydroxyacyl-thioester dehydratase, animal type: HTD2.
Step 28: trans-Hexadec-2-enoyl-[acp] <=> Hexadecanoyl-[acp]. Hexadecanoyl-[acp] + NADP+ <=> trans-Hexadec-2-enoyl-[acp] + NADPH + H+ (R04970, EC 2.3.1.85, 1.3.1.-). Catalysed by fatty acid synthase, animal type: 116810414, FASN; mitochondrial enoyl-[acyl-carrier protein] reductase / trans-2-enoyl-CoA reductase: MECR.

Fatty acid biosynthesis, initiation (module M00082, complete in this genome):
Step 1: Acetyl-CoA <=> Malonyl-CoA. ATP + Acetyl-CoA + HCO3- <=> ADP + Orthophosphate + Malonyl-CoA (R00742, EC 6.4.1.2). Catalysed by acetyl-CoA carboxylase / biotin carboxylase 2: ACACB (116477970); acetyl-CoA carboxylase / biotin carboxylase 1: ACACA (116474552).
Step 2: Malonyl-CoA => Malonyl-[acyl-carrier protein]. Malonyl-CoA + Acyl-carrier protein <=> CoA + Malonyl-[acyl-carrier protein] (R01626, EC 2.3.1.39, 2.3.1.85). Catalysed by [acyl-carrier-protein] S-malonyltransferase: MCAT (116459496); fatty acid synthase, animal type: 116810414, FASN.
Step 3: From the substrate of step 1: Acetyl-CoA => Acetyl-[acyl-carrier protein]. Acetyl-CoA + Acyl-carrier protein <=> CoA + Acetyl-[acyl-carrier protein] (R01624, EC 2.3.1.85). Catalysed by fatty acid synthase, animal type: 116810414, FASN.
Step 4: Acetyl-[acyl-carrier protein] + Malonyl-[acyl-carrier protein] => Acetoacetyl-[acp]. Reaction R04355 (116810414, FASN, OXSM), as in step 1 of module M00083.

Further reactions:
- Hexadecanoic acid => Palmitoyl-CoA. ATP + Hexadecanoic acid + CoA <=> AMP + Palmitoyl-CoA + Diphosphate (R01280, EC 6.2.1.3). Catalysed by long-chain-fatty-acid---CoA ligase: ACSL3 (116810239), ACSL6 (116470848), ACSL4 (116811151), ACSL1 (116466072), ACSL5 (116483662); long-chain-fatty-acid---CoA ligase: ACSBG2 (116478314), ACSBG1 (116482600).
- Acyl-[acyl-carrier protein] + Malonyl-[acyl-carrier protein] => 3-Oxoacyl-[acyl-carrier protein]. Acyl-[acyl-carrier protein] + Malonyl-[acyl-carrier protein] <=> 3-Oxoacyl-[acyl-carrier protein] + CO2 + Acyl-carrier protein (R02768, EC 2.3.1.179). Catalysed by 3-oxoacyl-[acyl-carrier-protein] synthase II: OXSM.
- 3-Oxoacyl-[acyl-carrier protein] <=> (3R)-3-Hydroxyacyl-[acyl-carrier protein]. (3R)-3-Hydroxyacyl-[acyl-carrier protein] + NADP+ <=> 3-Oxoacyl-[acyl-carrier protein] + NADPH + H+ (R02767, EC 1.1.1.-). Catalysed by carbonyl reductase 4 / 3-oxoacyl-[acyl-carrier protein] reductase beta subunit: CBR4.
- (3R)-3-Hydroxyacyl-[acyl-carrier protein] <=> trans-2,3-Dehydroacyl-[acyl-carrier protein]. (3R)-3-Hydroxyacyl-[acyl-carrier protein] <=> trans-2,3-Dehydroacyl-[acyl-carrier protein] + H2O (R10208, EC 4.2.1.-). Catalysed by 3-hydroxyacyl-thioester dehydratase, animal type: HTD2.
- trans-2,3-Dehydroacyl-[acyl-carrier protein] <=> Acyl-[acyl-carrier protein]. Acyl-[acyl-carrier protein] + NADP+ <=> trans-2,3-Dehydroacyl-[acyl-carrier protein] + NADPH + H+ (R01404, EC 1.3.1.-). Catalysed by fatty acid synthase, animal type: 116810414, FASN; mitochondrial enoyl-[acyl-carrier protein] reductase / trans-2-enoyl-CoA reductase: MECR.
- Hexadecanoyl-[acp] + Malonyl-[acyl-carrier protein] => 3-Oxostearoyl-[acp]. Hexadecanoyl-[acp] + Malonyl-[acyl-carrier protein] <=> 3-Oxostearoyl-[acp] + Acyl-carrier protein + CO2 (R07762, EC 2.3.1.179). Catalysed by 3-oxoacyl-[acyl-carrier-protein] synthase II: OXSM.
- Octanoyl-[acp] => Octanoic acid. Octanoyl-[acp] + H2O <=> Acyl-carrier protein + Octanoic acid (R08157, EC 3.1.2.21). Catalysed by medium-chain acyl-[acyl-carrier-protein] hydrolase: OLAH (116473822).
- Decanoyl-[acp] => Decanoic acid. Decanoyl-[acp] + H2O <=> Acyl-carrier protein + Decanoic acid (R08158, EC 3.1.2.21). Catalysed by medium-chain acyl-[acyl-carrier-protein] hydrolase: OLAH.
- Dodecanoyl-[acyl-carrier protein] => Dodecanoic acid. Dodecanoyl-[acyl-carrier protein] + H2O <=> Acyl-carrier protein + Dodecanoic acid (R04014, EC 3.1.2.21). Catalysed by medium-chain acyl-[acyl-carrier-protein] hydrolase: OLAH.
- Tetradecanoyl-[acp] => Tetradecanoic acid. Tetradecanoyl-[acp] + H2O <=> Acyl-carrier protein + Tetradecanoic acid (R08159, EC 3.1.2.14). Catalysed by fatty acid synthase, animal type: 116810414, FASN.
- Hexadecanoyl-[acp] => Hexadecanoic acid. Hexadecanoyl-[acp] + H2O <=> Acyl-carrier protein + Hexadecanoic acid (R01706, EC 2.3.1.85). Catalysed by fatty acid synthase, animal type: 116810414, FASN.
- Malonyl-CoA + Acetyl-CoA => Long-chain fatty acid. Acetyl-CoA + n Malonyl-CoA + 2n NADPH + 2n H+ <=> Long-chain fatty acid + n CO2 + 2n NADP+ + (n+1) CoA + n H2O (R05188, EC 2.3.1.85). Catalysed by fatty acid synthase, animal type: 116810414, FASN.
- Long-chain fatty acid => Long-chain acyl-CoA. ATP + Long-chain fatty acid + CoA <=> AMP + Diphosphate + Long-chain acyl-CoA (R00390, EC 6.2.1.3). Catalysed by long-chain-fatty-acid---CoA ligase: ACSL3, ACSL6, ACSL4, ACSL1, ACSL5; long-chain-fatty-acid---CoA ligase: ACSBG2, ACSBG1.
- Malonate => Malonyl-CoA. ATP + Malonate + CoA <=> AMP + Diphosphate + Malonyl-CoA (R12300, EC 6.2.1.76, 6.2.1.-). Catalysed by malonyl-CoA/methylmalonyl-CoA synthetase: ACSF3 (116470699).
- Long-chain acyl-[acyl-carrier protein] => Long-chain fatty acid. Long-chain acyl-[acyl-carrier protein] + H2O <=> Acyl-carrier protein + Long-chain fatty acid (R12329, EC 3.1.2.21). Catalysed by medium-chain acyl-[acyl-carrier-protein] hydrolase: OLAH.

Other genes on the map:
- HSD17B8 (116460448): (3R)-3-hydroxyacyl-CoA dehydrogenase isoform X2 [K13370; EC 1.1.1.62, 1.1.1.239]

Compounds on the reference map, across all species:
Acetyl-CoA; Malonyl-CoA; Palmitoyl-CoA; Acyl-[acyl-carrier protein]; Acyl-carrier protein; Hexadecanoic acid; Malonate; Long-chain fatty acid; 3-Oxoacyl-[acyl-carrier protein]; trans-2,3-Dehydroacyl-[acyl-carrier protein]; (9Z)-Octadecenoic acid; Oleoyl-[acyl-carrier protein]; Malonyl-[acyl-carrier protein]; (3R)-3-Hydroxyacyl-[acyl-carrier protein]; Octadecanoic acid; Decanoic acid; Dodecanoic acid; Long-chain acyl-CoA; Acetyl-[acyl-carrier protein]; Octadecanoyl-[acyl-carrier protein]; cis-Dec-3-enoyl-[acp]; But-2-enoyl-[acyl-carrier protein]; (3R)-3-Hydroxybutanoyl-[acyl-carrier protein]; (3R)-3-Hydroxydecanoyl-[acyl-carrier protein]; (3R)-3-Hydroxyoctanoyl-[acyl-carrier protein]; (3R)-3-Hydroxypalmitoyl-[acyl-carrier protein]; (3R)-3-Hydroxytetradecanoyl-[acyl-carrier protein]; Dodecanoyl-[acyl-carrier protein]; Acetoacetyl-[acp]; Butyryl-[acp]; 3-Oxohexanoyl-[acp]; (3R)-3-Hydroxyhexanoyl-[acyl-carrier protein]; trans-Hex-2-enoyl-[acp]; Hexanoyl-[acp]; 3-Oxooctanoyl-[acp]; trans-Oct-2-enoyl-[acp]; Octanoyl-[acp]; 3-Oxodecanoyl-[acp]; trans-Dec-2-enoyl-[acp]; Decanoyl-[acp]; 3-Oxododecanoyl-[acp]; (3R)-3-Hydroxydodecanoyl-[acyl-carrier protein]; trans-Dodec-2-enoyl-[acp]; 3-Oxotetradecanoyl-[acp]; trans-Tetradec-2-enoyl-[acp]; Tetradecanoyl-[acp]; 3-Oxohexadecanoyl-[acp]; trans-Hexadec-2-enoyl-[acp]; Hexadecanoyl-[acp]; Octanoic acid; Tetradecanoic acid; (9Z)-Hexadecenoic acid; 3-Oxostearoyl-[acp]; (3R)-3-Hydroxyoctadecanoyl-[acyl-carrier protein]; (2E)-Octadecenoyl-[acp]; Hexadecenoyl-[acyl-carrier protein]; Long-chain acyl-[acyl-carrier protein]; n-7 Unsaturated acyl-[acyl-carrier protein]

Modules complete in this genome:
- beta-Oxidation, acyl-CoA synthesis (M00086)
- Fatty acid biosynthesis, initiation (M00082)
- Fatty acid biosynthesis, elongation (M00083)
- Fatty acid biosynthesis in mitochondria, animals (M00873)

Related pathways:
- Citrate cycle (TCA cycle); Fatty acid elongation; Fatty acid degradation; beta-Alanine metabolism; Glycerolipid metabolism; Glycerophospholipid metabolism; Pyruvate metabolism; Lipoic acid metabolism
